Glyoxylate cycle in Iodidimonas nitroreducens

Class: Carbohydrate metabolism. Proteins placed by automatic annotation (unreviewed entries).

Sub-pathway: (S)-malate from isocitrate
Step 2 of 2: malate synthase (EC 2.3.3.9). Genes: glcB_1 (JCM17846_18690, A0A5A7N8B0), glcB_2 (JCM17846_30960, A0A5A7NCG6)
  glyoxylate + acetyl-CoA + H2O = (S)-malate + CoA + H(+) [RHEA:18181]
